Organism: Oryza brachyantha
Source: MapMan bin assignment (PLAZA 5.0)

Genes assigned to this bin (1):
- LOC102703273 (protein KTI12 homolog)

MapMan bin: RNA biosynthesis > RNA polymerase II-dependent transcription > transcription elongation > ELONGATOR transcription elongation complex > associated regulatory component DRL1
Identifier: 15.3.5.2.7
Parent bin: RNA biosynthesis > RNA polymerase II-dependent transcription > transcription elongation > ELONGATOR transcription elongation complex
